Organism: Davidia involucrata
Source: MapMan bin assignment (PLAZA 5.0)

Genes assigned to this bin (2):
- Dinv37149
- Dinv35578

MapMan bin: Protein homeostasis > protein quality control > cytosolic  Hsp70 chaperone system > nucleotide exchange factor (FES1)
Identifier: 19.1.5.3
Parent bin: Protein homeostasis > protein quality control > cytosolic  Hsp70 chaperone system
